Molybdopterin biosynthesis in Azoarcus KH32C

Genome GCF_000349945.1 (Betaproteobacteria); 12 of 12 orthologous groups present.

- ModA, ABC-type molybdate transport system, periplasmic component (COG0725): AZKH_RS22235 (WP_015438058.1, 252 aa)
- ModB, ABC-type molybdate transport system, permease component (COG4149): AZKH_RS22225 (WP_051071801.1, 205 aa)
- ModC, ABC-type molybdate transport system, ATPase component (COG4148): AZKH_RS22220 (WP_015438055.1, 365 aa)
- MoaA, GTP 3',8-cyclase MoaA (COG2896; EC 4.1.99.22): AZKH_RS14220 (WP_015436479.1, 359 aa)
- MoaC, Molybdenum cofactor biosynthesis enzyme MoaC (COG0315; EC 4.6.1.17): AZKH_RS08080 (WP_015435260.1, 166 aa)
- MoaE, Molybdopterin synthase catalytic subunit MoaE (COG0314; EC 2.8.1.12): AZKH_RS09035 (WP_015435452.1, 151 aa)
- MoaD, Molybdopterin synthase sulfur carrier subunit MoaD (COG1977; EC 2.8.1.12): AZKH_RS02265 (WP_015434112.1, 88 aa), AZKH_RS09030 (WP_015435451.1, 84 aa), AZKH_RS13705 (WP_015436382.1, 483 aa), AZKH_RS14485 (WP_015436533.1, 774 aa)
- MobA, Molybdopterin-guanine dinucleotide biosynthesis protein A (COG0746; EC 2.7.7.77): AZKH_RS00330 (WP_015433723.1, 197 aa)
- MobB, Molybdopterin-guanine dinucleotide biosynthesis adapter protein (COG1763): AZKH_RS00295 (WP_015433721.1, 171 aa), AZKH_RS09020 (WP_041656037.1, 171 aa)
- ThiF, Molybdopterin biosynthesis adenylyltransferase (COG0476; EC 2.7.7.80): AZKH_RS04975 (WP_015434650.1, 251 aa), AZKH_RS13705 (WP_015436382.1, 483 aa)
- MoeA, Molybdopterin Mo-transferase (COG0303; EC 2.10.1.1): AZKH_RS04885 (WP_015434632.1, 415 aa), AZKH_RS09025 (WP_015435450.1, 401 aa)
- MoaB, Molybdopterin adenylyltransferase MoaB/MogA (COG0521; EC 2.7.7.75): AZKH_RS05025 (WP_015434660.1, 196 aa)
